Pyruvate metabolism - Brevundimonas subvibrioides
KEGG pathway bsb00620
Organism: Brevundimonas subvibrioides (Prokaryotes > Bacteria > Alphaproteobacteria > Brevundimonas)
The steps and any description are KEGG's general ones. This genome's genes are matched to them by orthology.
Class: Metabolism > Carbohydrate metabolism

[Pyruvate oxidation, pyruvate => acetyl-CoA (module M00307, complete in this genome)]
1. Pyruvate + Thiamin diphosphate => 2-(alpha-Hydroxyethyl)thiamine diphosphate. Pyruvate + Thiamin diphosphate <=> 2-(alpha-Hydroxyethyl)thiamine diphosphate + CO2 (R00014, EC 1.2.4.1). Catalysed by pyruvate dehydrogenase E1 component subunit alpha: Bresu_1983; pyruvate dehydrogenase E1 component subunit beta: Bresu_1984.
2. 2-(alpha-Hydroxyethyl)thiamine diphosphate + Enzyme N6-(lipoyl)lysine <=> [Dihydrolipoyllysine-residue acetyltransferase] S-acetyldihydrolipoyllysine + Thiamin diphosphate (R03270, EC 1.2.4.1). Catalysed by pyruvate dehydrogenase E1 component subunit alpha: Bresu_1983; pyruvate dehydrogenase E1 component subunit beta: Bresu_1984.
3. [Dihydrolipoyllysine-residue acetyltransferase] S-acetyldihydrolipoyllysine <=> Acetyl-CoA + Enzyme N6-(dihydrolipoyl)lysine. Acetyl-CoA + Enzyme N6-(dihydrolipoyl)lysine <=> CoA + [Dihydrolipoyllysine-residue acetyltransferase] S-acetyldihydrolipoyllysine (R02569, EC 2.3.1.12). Catalysed by pyruvate dehydrogenase E2 component (dihydrolipoyllysine-residue acetyltransferase): Bresu_1985.
- Alternative to steps 1-3: Pyruvate => Acetyl-CoA. Pyruvate + CoA + NAD+ <=> Acetyl-CoA + CO2 + NADH + H+ (R00209, EC 1.2.1.104). Catalysed by pyruvate dehydrogenase E1 component subunit alpha: Bresu_1983; pyruvate dehydrogenase E1 component subunit beta: Bresu_1984; dihydrolipoyl dehydrogenase: Bresu_0552, Bresu_1988, Bresu_3327; pyruvate dehydrogenase E2 component (dihydrolipoyllysine-residue acetyltransferase): Bresu_1985.
4. Enzyme N6-(dihydrolipoyl)lysine <=> Enzyme N6-(lipoyl)lysine. Enzyme N6-(dihydrolipoyl)lysine + NAD+ <=> Enzyme N6-(lipoyl)lysine + NADH + H+ (R07618, EC 1.8.1.4). Catalysed by dihydrolipoyl dehydrogenase: Bresu_0552, Bresu_1988, Bresu_3327.

[CAM (Crassulacean acid metabolism), dark (module M00168, complete in this genome)]
1. Phosphoenolpyruvate + CO2 => Oxaloacetate. Orthophosphate + Oxaloacetate <=> H2O + Phosphoenolpyruvate + CO2 (R00345, EC 4.1.1.31). Catalysed by phosphoenolpyruvate carboxylase: Bresu_0589.
2. Oxaloacetate <=> (S)-Malate. (S)-Malate + NAD+ <=> Oxaloacetate + NADH + H+ (R00342, EC 1.1.1.37). Catalysed by malate dehydrogenase: Bresu_0442.

[CAM (Crassulacean acid metabolism), light (module M00169, complete in this genome)]
1. (S)-Malate <=> Pyruvate + CO2. (S)-Malate + NADP+ <=> Pyruvate + CO2 + NADPH + H+ (R00216, EC 1.1.1.40). Catalysed by malate dehydrogenase (oxaloacetate-decarboxylating)(NADP+): Bresu_0511.
2. Pyruvate <=> Phosphoenolpyruvate. ATP + Pyruvate + Orthophosphate <=> AMP + Phosphoenolpyruvate + Diphosphate (R00206, EC 2.7.9.1). Catalysed by pyruvate, orthophosphate dikinase: Bresu_2769.

[Further reactions]
- Phosphoenolpyruvate => Pyruvate. ATP + Pyruvate <=> ADP + Phosphoenolpyruvate (R00200, EC 2.7.1.40). Catalysed by pyruvate kinase: Bresu_3036.
- Acetate <=> Acetyl adenylate. ATP + Acetate <=> Diphosphate + Acetyl adenylate (R00316, EC 6.2.1.1). Catalysed by acetyl-CoA synthetase: Bresu_2881.
- Acetyl adenylate <=> Acetyl-CoA. Acetyl adenylate + CoA <=> AMP + Acetyl-CoA (R00236, EC 6.2.1.1). Catalysed by acetyl-CoA synthetase: Bresu_2881.
- Acetyl-CoA => Acetoacetyl-CoA. 2 Acetyl-CoA <=> CoA + Acetoacetyl-CoA (R00238, EC 2.3.1.16, 2.3.1.9). Catalysed by acetyl-CoA C-acetyltransferase: Bresu_0609, Bresu_0761, Bresu_2043, Bresu_1439, Bresu_3227.
- Acetyl-CoA => (S)-Malate. (S)-Malate + CoA <=> Acetyl-CoA + H2O + Glyoxylate (R00472, EC 2.3.3.9). Catalysed by malate synthase: Bresu_3105.
- Acetate <=> Acetyl-CoA. Succinyl-CoA + Acetate <=> Acetyl-CoA + Succinate (R10343, EC 2.8.3.18). Catalysed by succinyl-CoA:acetate CoA-transferase: Bresu_0743.
- Acetyl-CoA => Malonyl-CoA. ATP + Acetyl-CoA + HCO3- <=> ADP + Orthophosphate + Malonyl-CoA (R00742, EC 6.4.1.2). Catalysed by acetyl-CoA carboxylase, biotin carboxylase subunit: Bresu_2203; acetyl-CoA carboxylase carboxyl transferase subunit alpha: Bresu_2393; acetyl-CoA carboxylase carboxyl transferase subunit beta: Bresu_3220; acetyl-CoA carboxylase biotin carboxyl carrier protein: Bresu_2202.
- Acetyl-CoA => alpha-Isopropylmalate. alpha-Isopropylmalate + CoA <=> Acetyl-CoA + 3-Methyl-2-oxobutanoic acid + H2O (R01213, EC 2.3.3.13). Catalysed by 2-isopropylmalate synthase: Bresu_3089.
- (R)-Lactate => Pyruvate. (R)-Lactate + 2 Ferricytochrome c <=> Pyruvate + 2 Ferrocytochrome c + 2 H+ (R00197, EC 1.1.2.4). Catalysed by D-lactate dehydrogenase (cytochrome): Bresu_2837.
- (R)-Lactate <=> Pyruvate. (R)-Lactate + NAD+ <=> Pyruvate + NADH + H+ (R00704, EC 1.1.1.28). Catalysed by D-lactate dehydrogenase: Bresu_0723.
- Phosphoenolpyruvate => Pyruvate. Nucleoside triphosphate + Pyruvate <=> NDP + Phosphoenolpyruvate (R02320, EC 2.7.1.40). Catalysed by pyruvate kinase: Bresu_3036.
- Oxaloacetate <=> Phosphoenolpyruvate. GTP + Oxaloacetate <=> GDP + Phosphoenolpyruvate + CO2 (R00431, EC 4.1.1.32). Catalysed by phosphoenolpyruvate carboxykinase (GTP): Bresu_1476.
- Oxaloacetate <=> Phosphoenolpyruvate. ITP + Oxaloacetate <=> IDP + Phosphoenolpyruvate + CO2 (R00726, EC 4.1.1.32). Catalysed by phosphoenolpyruvate carboxykinase (GTP): Bresu_1476.
- (S)-Malate <=> Fumarate. (S)-Malate <=> Fumarate + H2O (R01082, EC 4.2.1.2). Catalysed by fumarate hydratase, class II: Bresu_2153.
- (S)-Lactate => Pyruvate. (S)-Lactate + 2 Ferricytochrome c <=> Pyruvate + 2 Ferrocytochrome c + 2 H+ (R00196, EC 1.1.2.3). Catalysed by L-lactate dehydrogenase (cytochrome): Bresu_2833, Bresu_2876.
- Ethanol <=> Acetaldehyde. Ethanol + NADP+ <=> Acetaldehyde + NADPH + H+ (R00746, EC 1.1.1.2). Catalysed by alcohol dehydrogenase (NADP+): Bresu_0253, Bresu_0822.
- Acetaldehyde <=> Acetate. Acetaldehyde + NADP+ + H2O <=> Acetate + NADPH + H+ (R00711, EC 1.2.1.-). Catalysed by aldehyde dehydrogenase: Bresu_2007.
- Ethanol <=> Acetaldehyde. Ethanol + NAD+ <=> Acetaldehyde + NADH + H+ (R00754, EC 1.1.1.1). Catalysed by S-(hydroxymethyl)glutathione dehydrogenase / alcohol dehydrogenase: Bresu_3128.
- (R)-S-Lactoylglutathione => (R)-Lactate. (R)-S-Lactoylglutathione + H2O <=> Glutathione + (R)-Lactate (R01736, EC 3.1.2.6). Catalysed by hydroxyacylglutathione hydrolase: Bresu_0819, Bresu_1740.
- (R)-S-Lactoylglutathione <=> Methylglyoxal. (R)-S-Lactoylglutathione <=> Glutathione + Methylglyoxal (R02530, EC 4.4.1.5). Catalysed by lactoylglutathione lyase: Bresu_0255.

[Modules complete in this genome]
- CAM (Crassulacean acid metabolism), dark (M00168)
- Pyruvate oxidation, pyruvate => acetyl-CoA (M00307)
- CAM (Crassulacean acid metabolism), light (M00169)
